Siroheme biosynthesis in Acinetobacter nectaris CIP 110549

Class: Porphyrin-containing compound metabolism. Proteins placed by automatic annotation (unreviewed entries).

Sub-pathway: precorrin-2 from uroporphyrinogen III
Step 1 of 1: uroporphyrinogen-III C-methyltransferase (EC 2.1.1.107); precorrin-2 dehydrogenase (EC 1.3.1.76); sirohydrochlorin ferrochelatase (EC 4.99.1.4). Genes: cysG (P256_00949, V2TR24)
  uroporphyrinogen III + 2 S-adenosyl-L-methionine = precorrin-2 + 2 S-adenosyl-L-homocysteine + H(+) [RHEA:32459]
  precorrin-2 + NAD(+) = sirohydrochlorin + NADH + 2 H(+) [RHEA:15613]
  siroheme + 2 H(+) = sirohydrochlorin + Fe(2+) [RHEA:24360]
